Glycosylphosphatidylinositol-anchor biosynthesis in Choiromyces venosus 120613-1

Class: Glycolipid biosynthesis. Proteins placed by automatic annotation (unreviewed entries).

Other members. Genes: L873DRAFT_1831639 (A0A3N4IWW2), L873DRAFT_353888 (A0A3N4IXV9), L873DRAFT_1720408 (A0A3N4IYF3), L873DRAFT_351768 (A0A3N4IYU9), L873DRAFT_1817142 (A0A3N4J3J5), L873DRAFT_1701069 (A0A3N4JAU5), L873DRAFT_1696279 (A0A3N4JCH6), L873DRAFT_1844143 (A0A3N4JNU3), L873DRAFT_1804425 (A0A3N4JVL4), L873DRAFT_1678010 (A0A3N4JW40), L873DRAFT_1803030 (A0A3N4JXP2), L873DRAFT_1840842 (A0A3N4K155), L873DRAFT_1447749 (A0A3N4K452), L873DRAFT_1727942 (A0A3N4K634), L873DRAFT_1663980 (A0A3N4KA10), L873DRAFT_1730729 (A0A3N4KCR4)
